LPS lipid A biosynthesis in Wenxinia marina DSM 24838

Class: Bacterial outer membrane biogenesis. Proteins placed by automatic annotation (unreviewed entries).

Member: UDP-N-acetylglucosamine diphosphorylase (EC 2.7.7.23); glucosamine-1-phosphate N-acetyltransferase (EC 2.3.1.157). Genes: glmU (Wenmar_01472, A0A0D0QC63)
  N-acetyl-alpha-D-glucosamine 1-phosphate + UTP + H(+) = UDP-N-acetyl-alpha-D-glucosamine + diphosphate [RHEA:13509]
  alpha-D-glucosamine 1-phosphate + acetyl-CoA = N-acetyl-alpha-D-glucosamine 1-phosphate + CoA + H(+) [RHEA:13725]
Member: UDP-3-O-(3-hydroxymyristoyl)glucosamine N-acyltransferase (EC 2.3.1.191). Genes: lpxD (Wenmar_02483, A0A0D0Q8S4)
  a UDP-3-O-[(3R)-3-hydroxyacyl]-alpha-D-glucosamine + a (3R)-hydroxyacyl-[ACP] = a UDP-2-N,3-O-bis[(3R)-3-hydroxyacyl]-alpha-D-glucosamine + holo-[ACP] + H(+) [RHEA:53836]
